Organism: Variovorax paradoxus. Proteins placed by automatic annotation (unreviewed entries).

Member: lipid IVA 3-deoxy-D-manno-octulosonic acid transferase (EC 2.4.99.12). Genes: waaA (VPARA_34750, A0A0H2M061)
  lipid IVA (E. coli) + CMP-3-deoxy-beta-D-manno-octulosonate = alpha-Kdo-(2->6)-lipid IVA (E. coli) + CMP + H(+) [RHEA:28066]

Pathway: LPS core biosynthesis (bacterial outer membrane biogenesis) in Variovorax paradoxus.
